L-lysine biosynthesis via DAP pathway in Marinococcus halophilus

Class: Amino-acid biosynthesis. Proteins placed by automatic annotation (unreviewed entries).

Sub-pathway: (S)-tetrahydrodipicolinate from L-aspartate
Step 1 of 4: aspartate kinase (EC 2.7.2.4). Genes: yclM (MHA01_01940, A0A510Y1Y4), MHA01_03480 (A0A510Y2M7)
  L-aspartate + ATP = 4-phospho-L-aspartate + ADP [RHEA:23776]
Step 2 of 4: aspartate-semialdehyde dehydrogenase (EC 1.2.1.11). Genes: asd (MHA01_03470, A0A510Y2A3)
  L-aspartate 4-semialdehyde + phosphate + NADP(+) = 4-phospho-L-aspartate + NADPH + H(+) [RHEA:24284]
Step 3 of 4: 4-hydroxy-tetrahydrodipicolinate synthase (EC 4.3.3.7). Genes: dapA (MHA01_03490, A0A510Y2D0), dapA (MHA01_07360, A0A510Y4W7)
  L-aspartate 4-semialdehyde + pyruvate = (2S,4S)-4-hydroxy-2,3,4,5-tetrahydrodipicolinate + H2O + H(+) [RHEA:34171]
Step 4 of 4: 4-hydroxy-tetrahydrodipicolinate reductase (EC 1.17.1.8). Genes: dapB (MHA01_07870, A0A510Y3H0)
  (S)-2,3,4,5-tetrahydrodipicolinate + NAD(+) + H2O = (2S,4S)-4-hydroxy-2,3,4,5-tetrahydrodipicolinate + NADH + H(+) [RHEA:35323]
  (S)-2,3,4,5-tetrahydrodipicolinate + NADP(+) + H2O = (2S,4S)-4-hydroxy-2,3,4,5-tetrahydrodipicolinate + NADPH + H(+) [RHEA:35331]

Sub-pathway: LL-2,6-diaminopimelate from (S)-tetrahydrodipicolinate (acetylase route)
Step 1 of 3: tetrahydrodipicolinate N-acetyltransferase (EC 2.3.1.89). Genes: dapH (MHA01_01490, A0A510Y1U2)
  (S)-2,3,4,5-tetrahydrodipicolinate + acetyl-CoA + H2O = L-2-acetamido-6-oxoheptanedioate + CoA [RHEA:13085]
Step 3 of 3: N-acetyldiaminopimelate deacetylase (EC 3.5.1.47). Genes: MHA01_01510 (A0A510Y1R5)
  N-acetyl-(2S,6S)-2,6-diaminopimelate + H2O = (2S,6S)-2,6-diaminopimelate + acetate [RHEA:20405]

Sub-pathway: DL-2,6-diaminopimelate from LL-2,6-diaminopimelate
Step 1 of 1: diaminopimelate epimerase (EC 5.1.1.7). Genes: dapF (MHA01_24180, A0A510Y8M0)
  (2S,6S)-2,6-diaminopimelate = meso-2,6-diaminopimelate [RHEA:15393]

Sub-pathway: L-lysine from DL-2,6-diaminopimelate
Step 1 of 1: diaminopimelate decarboxylase (EC 4.1.1.20). Genes: lysA (MHA01_08560, A0A510Y590)
  meso-2,6-diaminopimelate + H(+) = L-lysine + CO2 [RHEA:15101]
